(9Z)-tricosene biosynthesis in Pylaiella littoralis
Subsystem of 16bestgem Pylaiella littoralis, a genome-scale metabolic model of Pylaiella littoralis. It holds 4 reactions and 12 genes.

1. 3-oxo-(11Z)-icos-11-enoyl-CoA synthase (RXN-13322)
   malonyl-CoA + oleoyl-CoA + H+ → (11Z)-3-oxoicosa-11-enoyl-CoA + CO2 + CoA  (cytosol)
   Genes: (P_littoralis_Contig340_50_2) or (P_littoralis_Contig26_91_2) or (P_littoralis_Contig75_71_1) or (P_littoralis_Contig175_51_6) or (P_littoralis_Contig301_28_1) or (P_littoralis_Contig174_47_1) or (P_littoralis_Contig505_15_3)

2. RXN-14484
   (11Z)-3-oxoicosa-11-enoyl-CoA + NADPH + H+ → 3R-hydroxy-(11Z)-eicos-11-enoyl-CoA + NADP+  (cytosol)
   Genes: (P_littoralis_Contig96_109_1) or (P_littoralis_Contig218_45_2)

3. RXN-14485
   3R-hydroxy-(11Z)-eicos-11-enoyl-CoA → (2E,11Z)-icosa-2,11-dienoyl-CoA + H2O  (cytosol)
   Genes: (P_littoralis_Contig779_27_1) or (P_littoralis_Contig136_22_1)

4. RXN-14486
   (2E,11Z)-icosa-2,11-dienoyl-CoA + NADPH + H+ → (11Z)-icosenoyl-CoA + NADP+  (cytosol)
   Genes: P_littoralis_Contig23_196_3

Genes: P_littoralis_Contig340_50_2, P_littoralis_Contig26_91_2, P_littoralis_Contig75_71_1, P_littoralis_Contig175_51_6, P_littoralis_Contig301_28_1, P_littoralis_Contig174_47_1, P_littoralis_Contig505_15_3, P_littoralis_Contig96_109_1, P_littoralis_Contig218_45_2, P_littoralis_Contig779_27_1, P_littoralis_Contig136_22_1, P_littoralis_Contig23_196_3